MapMan bin: RNA processing > RNA modification > tRNA methylation > tRNA cytidine-methyltransferase (TRM4)
Species: Eragrostis curvula
Database: MapMan bin assignment (PLAZA 5.0)
Identifier: 16.5.7.9
Parent bin: RNA processing > RNA modification > tRNA methylation

Genes assigned to this bin (3):
- EJB05_48616
- EJB05_48618
- EJB05_48632
